# Cell cycle organisation > organellar DNA replication > RNA primer removal > plastidial RNA exonuclease

Organism: Quercus lobata
Source: MapMan bin assignment (PLAZA 5.0)

Genes assigned to this bin (1):
- LOC115975415 (5'-3' exonuclease family protein)

Identifier: 13.5.6.1
Parent bin: Cell cycle organisation > organellar DNA replication > RNA primer removal
